Glutathione biosynthesis in Fragilariopsis cylindrus CCMP1102

Class: Sulfur metabolism. Proteins placed by automatic annotation (unreviewed entries).

Sub-pathway: glutathione from L-cysteine and L-glutamate
Step 1 of 2: glutamate--cysteine ligase (EC 6.3.2.2). Genes: GGCS (FRACYDRAFT_209641, A0A1E7F7I0)
  L-cysteine + L-glutamate + ATP = gamma-L-glutamyl-L-cysteine + ADP + phosphate + H(+) [RHEA:13285]
Step 2 of 2: glutathione synthase (EC 6.3.2.3). Genes: GSS (FRACYDRAFT_212988, A0A1E7EPS7)
  gamma-L-glutamyl-L-cysteine + glycine + ATP = glutathione + ADP + phosphate + H(+) [RHEA:13557]
